Pathway: Neutrophil extracellular trap formation - Odocoileus virginianus (white-tailed deer)
KEGG pathway ovr04613
Organism: Odocoileus virginianus (white-tailed deer) (Eukaryotes > Animals > Mammals > Artiodactyla)
Projected from a reference pathway through KEGG orthologs, so not all of it need apply to this organism.
Class: Organismal Systems > Immune system

Neutrophils play a central role in innate immune defense. One of the mechanisms of neutrophil action is the formation of neutrophil extracellular traps (NETs), the extracellular structures composed of chromatin coated with histones, proteases and granular and cytosolic proteins that help catch and kill microorganisms. NETs are formed by a process known as "NETosis" that can be triggered by microorganisms and endogenous stimuli, such as damage-associated molecular patterns and immune complexes, and involves activation in most cases of nicotinamide adenine dinucleotide phosphate (NADPH)-oxidase, which produces reactive oxygen species (ROS). Recent study has reported that there are two different mechanisms of NETosis, including a lytic NETosis and a vital NETosis. Lytic NETosis begins with nuclear delobulation and the disassembly of the nuclear envelope and continues with loss of cellular polarization, chromatin decondensation and plasma membrane rupture. Vital NETosis can occur independently of cell death and involves the secreted expulsion of nuclear chromatin that is accompanied by the release of granule proteins through degranulation.

[Interactions and regulation (reference wiring, genes placed by orthology)]
110125746 [FCGR3] activates SYK.
SYK activates MAP3K7.
MAP3K7 activates MAP2K1/MAP2K2 by phosphorylation.
MAP2K1/MAP2K2 activates MAPK3/MAPK1/110134021 [ERK] by phosphorylation.
MAPK3/MAPK1/110134021 [ERK] indirectly activates the complex of CYBB + CYBA + NCF1 + NCF2 + RAC1/RAC2 + NCF4.
The complex of CYBB + CYBA + NCF1 + NCF2 + RAC1/RAC2 + NCF4 activates Hydrogen peroxide/Superoxide.
Hydrogen peroxide/Superoxide indirectly activates ELANE.
ELANE changes state to ELANE.
RAF1 activates MAP2K1/MAP2K2 by phosphorylation.
TLR7/TLR8 indirectly activates the complex of CYBB + CYBA + NCF1 + NCF2 + RAC1/RAC2 + NCF4.
12-O-Tetradecanoylphorbol 13-acetate indirectly activates PRKCA/PRKCB/PRKCG.
PRKCA/PRKCB/PRKCG activates ATG7.
PRKCA/PRKCB/PRKCG indirectly activates the complex of CYBB + CYBA + NCF1 + NCF2 + RAC1/RAC2 + NCF4.
SRC activates FCGR1A, FCGR2A, ITGAM/ITGB2, ITGAL/ITGB2, CLEC7A, ITGAM and C5AR1.
FCGR2A binds SYK.
SYK activates PLCB2 group (PLCB2, PLCB1, PLCB3, PLCB4, PLCG1, PLCG2) and PIK3CA group (PIK3CA, PIK3CD, PIK3R3, PIK3R2, PIK3R1).
SYK indirectly activates MAPK3/MAPK1/110134021 [ERK].
PLCB2 group activates Diacylglycerol and D-myo-Inositol 1,4,5-trisphosphate.
Diacylglycerol activates PRKCA/PRKCB/PRKCG.
PIK3CA group activates Phosphatidylinositol-3,4,5-trisphosphate.
Phosphatidylinositol-3,4,5-trisphosphate activates AKT1/AKT3/AKT2 and NFKB1/RELA.
AKT1/AKT3/AKT2 indirectly activates MTOR.
MTOR indirectly activates ATG7.
CLEC7A binds SYK.
ITGAL/ITGB2 binds SYK.
ITGAM/ITGB2 binds SYK.
C5AR1 binds SYK.
C5AR1 indirectly activates Calcium cation.
Calcium cation indirectly activates PADI4.
PADI4 changes state to PADI4.
ITGAM binds SYK.
ITGAM indirectly activates Calcium cation.
VDAC1 group (VDAC1, VDAC2, VDAC3, SLC25A6, SLC25A5, SLC25A4, SLC25A31, PPIF) indirectly activates Hydrogen peroxide/Superoxide.
MPO changes state to MPO.
beta-D-Glucan activates ITGAM/ITGB2 and ITGAL/ITGB2.
beta-D-Glucan activates CLEC7A.
Mannan activates ITGAM/ITGB2 and ITGAL/ITGB2.
C3 activates ITGAM.
C5 activates C5AR1.
Lipopolysaccharide activates TLR2 and TLR4.
TLR4 indirectly activates MAPK14 group (MAPK14, MAPK13, MAPK11, MAPK12).
TLR2 indirectly activates MAPK3/MAPK1/110134021 [ERK].
The complex of ITGA2B + ITGB3 binds FGA/FGB/FGG.
FGA/FGB/FGG binds ITGAM/ITGB2.
HMGB1/110137221 [HMGB1] activates TLR2 and TLR4.
VWF binds ITGAM/ITGB2.
110141491 [CASP4] activates GSDMD.
SELP activates SELPLG.
HMGB1/110137221 [HMGB1] activates AGER.
110141490 [CASP1] activates GSDMD.

[Genes]
PIK3CA (110128409): phosphatidylinositol-4,5-bisphosphate 3-kinase catalytic subunit alpha/beta/delta [K00922; EC 2.7.1.153]
PIK3CD (110133401): phosphatidylinositol-4,5-bisphosphate 3-kinase catalytic subunit alpha/beta/delta [K00922; EC 2.7.1.153]
PLCG1 (110122277): phosphatidylinositol phospholipase C, gamma-1 [K01116; EC 3.1.4.11]
ELANE (110135321): leukocyte elastase [K01327; EC 3.4.21.37]
110141490: caspase 1 [K01370; EC 3.4.22.36]
NFKB1 (110142656): nuclear factor NF-kappa-B p105 subunit [K02580]
PIK3R3 (110127085): phosphoinositide-3-kinase regulatory subunit alpha/beta/delta [K02649]
PIK3R2 (110131686): phosphoinositide-3-kinase regulatory subunit alpha/beta/delta [K02649]
PIK3R1 (110151992): phosphoinositide-3-kinase regulatory subunit alpha/beta/delta [K02649]
PRKCA (110126191): classical protein kinase C alpha type [K02677; EC 2.7.11.13]
VWF (110149741): von Willebrand factor [K03900]
FGA (110136091): fibrinogen alpha chain [K03903]
FGB (110136090): fibrinogen beta chain [K03904]
FGG (110136092): fibrinogen gamma chain [K03905]
C3 (110152969): complement component 3 [K03990]
C5 (110137330): complement component 5 [K03994]
C5AR1 (110139889): (RefSeq) C5a anaphylatoxin chemotactic receptor 1 [K04010]
RAF1 (110124147): RAF proto-oncogene serine/threonine-protein kinase [K04366; EC 2.7.11.1]
MAP2K1 (110126920): mitogen-activated protein kinase kinase 1 [K04368; EC 2.7.12.2]
MAP2K2 (110138343): mitogen-activated protein kinase kinase 2 [K04369; EC 2.7.12.2]
MAPK3 (110131754): mitogen-activated protein kinase 1/3 [K04371; EC 2.7.11.24]
110134021: mitogen-activated protein kinase 1/3 [K04371; EC 2.7.11.24]
MAPK1 (110147721): mitogen-activated protein kinase 1/3 [K04371; EC 2.7.11.24]
RAC1 (110144425): Ras-related C3 botulinum toxin substrate 1 [K04392]
110141491: caspase 4 [K04394; EC 3.4.22.57, 3.4.22.64]
MAP3K7 (110123644): mitogen-activated protein kinase kinase kinase 7 [K04427; EC 2.7.11.25]
MAPK14 (110126246): p38 MAP kinase [K04441; EC 2.7.11.24]
MAPK13 (110126266): p38 MAP kinase [K04441; EC 2.7.11.24]
MAPK11 (110130173): p38 MAP kinase [K04441; EC 2.7.11.24]
MAPK12 (110130210): p38 MAP kinase [K04441; EC 2.7.11.24]
AKT1 (110139687): RAC serine/threonine-protein kinase [K04456; EC 2.7.11.1]
AKT3 (110144907): RAC serine/threonine-protein kinase [K04456; EC 2.7.11.1]
AKT2 (110150104): RAC serine/threonine-protein kinase [K04456; EC 2.7.11.1]
RELA (110145932): transcription factor p65 [K04735]
CLCN5 (110139559): chloride channel 3/4/5 [K05012]
CLCN4 (110142209): chloride channel 3/4/5 [K05012]
CLCN3 (110144392): chloride channel 3/4/5 [K05012]
TLR7 (110147394): toll-like receptor 7 [K05404]
ACTB (110125611): actin beta/gamma 1 [K05692]
ACTG1 (110145934): actin beta/gamma 1 [K05692]
SRC (110136408): tyrosine-protein kinase Src [K05704; EC 2.7.10.2]
ITGAL (110142445): (RefSeq) integrin alpha-L isoform X1 [K05718]
SYK (110137803): spleen tyrosine kinase [K05855; EC 2.7.10.2]
PLCB2 (110124038): phosphatidylinositol phospholipase C, beta [K05858; EC 3.1.4.11]
PLCB1 (110140950): phosphatidylinositol phospholipase C, beta [K05858; EC 3.1.4.11]
PLCB3 (110143609): phosphatidylinositol phospholipase C, beta [K05858; EC 3.1.4.11]
PLCB4 (110145719): phosphatidylinositol phospholipase C, beta [K05858; EC 3.1.4.11]
PLCG2 (110150980): phosphatidylinositol phospholipase C, gamma-2 [K05859; EC 3.1.4.11]
VDAC1 (110146935): voltage-dependent anion channel protein 1 [K05862]
SLC25A6 (110129976): solute carrier family 25 (mitochondrial adenine nucleotide translocator), member 4/5/6/31 [K05863]
SLC25A5 (110133870): solute carrier family 25 (mitochondrial adenine nucleotide translocator), member 4/5/6/31 [K05863]
SLC25A4 (110134453): solute carrier family 25 (mitochondrial adenine nucleotide translocator), member 4/5/6/31 [K05863]
SLC25A31 (110152875): solute carrier family 25 (mitochondrial adenine nucleotide translocator), member 4/5/6/31 [K05863]
HDAC2 (110137764): histone deacetylase 1/2 [K06067; EC 3.5.1.98]
HDAC1 (110138783): histone deacetylase 1/2 [K06067; EC 3.5.1.98]
GP1BA (110150117): (RefSeq) platelet glycoprotein Ib alpha chain isoform X2 [K06261]
ITGAM (110137425): (RefSeq) integrin alpha-M [K06461]
110125746: low affinity immunoglobulin gamma Fc region receptor III-A-like isoform X2 [K06463]
ITGB2 (110125845): (RefSeq) integrin beta-2 [K06464]
FCGR2A (110125757): (RefSeq) low affinity immunoglobulin gamma Fc region receptor II-a [K06472]
ITGA2B (110124754): (RefSeq) integrin alpha-IIb [K06476]
ITGB3 (110131336): (RefSeq) integrin beta-3 isoform X1 [K06493]
SELP (110125239): (RefSeq) LOW QUALITY PROTEIN: P-selectin [K06496]
FCGR1A (110141138): (RefSeq) LOW QUALITY PROTEIN: high affinity immunoglobulin gamma Fc receptor I [K06498]
SELPLG (110126416): (RefSeq) P-selectin glycoprotein ligand 1 [K06544]
MTOR (110136357): serine/threonine-protein kinase mTOR [K07203; EC 2.7.11.1]
RAC2 (110128766): Ras-related C3 botulinum toxin substrate 2 [K07860]
CYBA (110149327): cytochrome b-245, alpha polypeptide [K08009]
NCF2 (110140188): neutrophil cytosolic factor 2 [K08010]
NCF1 (110138135): neutrophil cytosolic factor 1 [K08011]
NCF4 (110136333): neutrophil cytosolic factor 4 [K08012]
ATG7 (110124112): ubiquitin-like modifier-activating enzyme ATG7 [K08337]
PPIF (110127751): peptidyl-prolyl isomerase F (cyclophilin D) [K09565; EC 5.2.1.8]
AQP9 (110130506): aquaporin-9 [K09877]
CLEC7A (110134632): (RefSeq) C-type lectin domain family 7 member A isoform X2 [K10074]
TLR2 (110147410): (RefSeq) toll-like receptor 2 isoform X1 [K10159]
TLR4 (110148483): (RefSeq) toll-like receptor 4 [K10160]
TLR8 (110147395): (RefSeq) toll-like receptor 8 [K10170]
MPO (110142788): myeloperoxidase [K10789; EC 1.11.2.2]
110137221: high mobility group protein B1 [K10802]
HMGB1 (110145592): high mobility group protein B1 [K10802]
110132948: histone H2A type 1 [K11251]
110132971: histone H2A type 1-like [K11251]
110141132: histone H2A type 2-A [K11251]
110143304: histone H2A type 1 [K11251]
110123627: histone H2B type 1-C/E/F/G/I [K11252]
110125895: histone H2B type 2-K1-like [K11252]
110132949: histone H2B type 1-C/E/F/G/I [K11252]
110132950: histone H2B type 1-C/E/F/G/I [K11252]
110132951: histone H2B type 1-C/E/F/G/I [K11252]
110132957: histone H2B type 1-M [K11252]
H2BC21 (110141133): histone H2B type 2-E [K11252]
110143306: histone H2B type 1-C/E/F/G/I [K11252]
139033662: histone H2B type 1-C/E/F/G/I [K11252]
139033669: histone H2B type 1-C/E/F/G/I [K11252]
H3-3A (110128803): histone H3.3 [K11253]
H3C1 (110132970): histone H3.1 [K11253]
H3C3 (110132979): histone H3.1 [K11253]
110141137: histone H3 [K11253]
110151826: histone H3.3C-like [K11253]
H3-3B (110152071): histone H3.3 [K11253]
139031409: histone H3.1 [K11253]
110132954: histone H4 [K11254]
HDAC3 (110143259): histone deacetylase 3 [K11404; EC 3.5.1.98]
HDAC8 (110123605): histone deacetylase 8 [K11405; EC 3.5.1.98]
HDAC4 (110129314): histone deacetylase 4/5 [K11406; EC 3.5.1.98]
HDAC5 (110134258): histone deacetylase 4/5 [K11406; EC 3.5.1.98]
HDAC6 (110142166): histone deacetylase 6 [K11407; EC 3.5.1.98]
HDAC7 (110134622): histone deacetylase 7 [K11408; EC 3.5.1.98]
HDAC9 (110142320): histone deacetylase 9 [K11409; EC 3.5.1.98]
HDAC11 (110124154): histone deacetylase 11 [K11418; EC 3.5.1.98]
110152261: cathelicidin-1 [K13916]
VDAC2 (110134402): voltage-dependent anion channel protein 2 [K15040]
VDAC3 (110129775): voltage-dependent anion-selective channel protein 3 isoform X1 [K15041]
HDAC10 (110130223): histone deacetylase 10 [K18671; EC 3.5.1.98]
PRKCB (110128474): classical protein kinase C beta type [K19662; EC 2.7.11.13]
PRKCG (110145265): classical protein kinase C gamma type [K19663; EC 2.7.11.13]
AGER (110147765): receptor for advanced glycosylation end products [K19722]
GSDMD (110129591): gasdermin-D [K20917]
CYBB (110142352): NADPH oxidase 2 [K21421; EC 1.-.-.-]
AZU1 (110135323): azurocidin [K24665]
PADI4 (110140653): protein-arginine deiminase 4 [K24669; EC 3.5.3.15]
